Purine catabolism in Paraclostridium bifermentans Cbm
Subsystem of AGORA2 Paraclostridium bifermentans Cbm, a genome-scale metabolic model of Paraclostridium bifermentans Cbm, version 2.01. It holds 11 reactions and 12 genes.
Reactions are grouped by the subsystem they have in other AGORA2 strains.

1. 5aizc decarboxylase (5AIZCDC), EC 4.1.1.21
   5-amino-1-(5-phospho-D-ribosyl)imidazole-4-carboxylate + H+ → 5-amino-1-(5-phospho-D-ribosyl)imidazole + CO2  (cytoplasm)
   Genes: (unknown gene and (Paraclostridium_bifermentans_Cbm__.RAST.CDS.2288 or Paraclostridium_bifermentans_Cbm__.RAST.CDS.2426)) or Paraclostridium_bifermentans_Cbm__.RAST.CDS.2426 or Paraclostridium_bifermentans_Cbm__.RAST.CDS.2288
   MetaNetX MNXR81638

2. Adenosine Deaminase (ADA), EC 3.5.4.4
   Adenosine + H2O + H+ → Inosine + Ammonium  (cytoplasm)
   Genes: Paraclostridium_bifermentans_Cbm__.RAST.CDS.417
   Rhea 24411; KEGG R01560; MetaNetX MNXR95432

3. Purine-Nucleoside Phosphorylase (Inosine) (PUNP5), EC 2.4.2.1, 2.4.2.15
   Inosine + phosphate ⇌ Hypoxanthine + alpha-D-Ribose 1-phosphate  (cytoplasm)
   Genes: Paraclostridium_bifermentans_Cbm__.RAST.CDS.238 or Paraclostridium_bifermentans_Cbm__.RAST.CDS.2841 or Paraclostridium_bifermentans_Cbm__.RAST.CDS.1068
   Rhea 27649; KEGG R01863; MetaNetX MNXR103347

4. Purine-Nucleoside Phosphorylase (Deoxyinosine) (PUNP6), EC 2.4.2.1, 2.4.2.4
   Deoxyinosine + phosphate ⇌ 2-Deoxy-D-ribose 1-phosphate + Hypoxanthine  (cytoplasm)
   Genes: Paraclostridium_bifermentans_Cbm__.RAST.CDS.1068 or Paraclostridium_bifermentans_Cbm__.RAST.CDS.2841 or Paraclostridium_bifermentans_Cbm__.RAST.CDS.238
   Rhea 27753; KEGG R02748; MetaNetX MNXR103348

5. Purine-Nucleoside Phosphorylase (Deoxyadenosine) (PUNP2), EC 2.4.2.1
   2-deoxyadenosine + phosphate ⇌ 2-Deoxy-D-ribose 1-phosphate + Adenine  (cytoplasm)
   Genes: Paraclostridium_bifermentans_Cbm__.RAST.CDS.1068 or Paraclostridium_bifermentans_Cbm__.RAST.CDS.2841 or Paraclostridium_bifermentans_Cbm__.RAST.CDS.238
   Rhea 27745; KEGG R02557; MetaNetX MNXR103344

6. Purine-Nucleoside Phosphorylase (Deoxyguanosine) (PUNP4), EC 2.4.2.1, 2.4.2.4
   Deoxyguanosine + phosphate ⇌ 2-Deoxy-D-ribose 1-phosphate + Guanine  (cytoplasm)
   Genes: Paraclostridium_bifermentans_Cbm__.RAST.CDS.1068 or Paraclostridium_bifermentans_Cbm__.RAST.CDS.2841 or Paraclostridium_bifermentans_Cbm__.RAST.CDS.238
   Rhea 27741; KEGG R01969; MetaNetX MNXR103346

7. Guanine Deaminase (GUAD), EC 3.5.4.3
   Guanine + H2O + H+ → Ammonium + Xanthine  (cytoplasm)
   Genes: Paraclostridium_bifermentans_Cbm__.RAST.CDS.3354
   Rhea 14668; KEGG R01676; MetaNetX MNXR100464

8. Xanthine phosphoribosyltransferase, reversible (XPPTr), EC 2.4.2.22, 2.4.2.8
   Diphosphate + Xanthosine 5-phosphate ⇌ 5-Phospho-alpha-D-ribose 1-diphosphate + Xanthine  (cytoplasm)
   Genes: Paraclostridium_bifermentans_Cbm__.RAST.CDS.2695 or Paraclostridium_bifermentans_Cbm__.RAST.CDS.1733 or Paraclostridium_bifermentans_Cbm__.RAST.CDS.3051
   MetaNetX MNXR70076

9. Xanthine:NAD+ Oxidoreductase (r0502), EC 1.17.1.4
   H2O + NAD+ + Xanthine → H+ + NADH + Urate  (cytoplasm)
   Genes: unknown gene and Paraclostridium_bifermentans_Cbm__.RAST.CDS.1657 and Paraclostridium_bifermentans_Cbm__.RAST.CDS.1657
   MetaNetX MNXR5348

10. Purine-Nucleoside Phosphorylase (Guanosine) (PUNP3), EC 2.4.2.1, 2.4.2.15
   Guanosine + phosphate ⇌ Guanine + alpha-D-Ribose 1-phosphate  (cytoplasm)
   Genes: Paraclostridium_bifermentans_Cbm__.RAST.CDS.2841 or Paraclostridium_bifermentans_Cbm__.RAST.CDS.1068 or Paraclostridium_bifermentans_Cbm__.RAST.CDS.238
   Rhea 13236; KEGG R02147; MetaNetX MNXR103345

11. allantoinase (ALLTN), EC 3.5.2.5
   Allantoin + H2O → allantoate + H+  (cytoplasm)
   Genes: Paraclostridium_bifermentans_Cbm__.RAST.CDS.3447
   MetaNetX MNXR81659

Genes: Paraclostridium_bifermentans_Cbm__.RAST.CDS.2288, Paraclostridium_bifermentans_Cbm__.RAST.CDS.2426, Paraclostridium_bifermentans_Cbm__.RAST.CDS.417, Paraclostridium_bifermentans_Cbm__.RAST.CDS.3447, Paraclostridium_bifermentans_Cbm__.RAST.CDS.3354, Paraclostridium_bifermentans_Cbm__.RAST.CDS.1068, Paraclostridium_bifermentans_Cbm__.RAST.CDS.2841, Paraclostridium_bifermentans_Cbm__.RAST.CDS.238, Paraclostridium_bifermentans_Cbm__.RAST.CDS.2695, Paraclostridium_bifermentans_Cbm__.RAST.CDS.1733, Paraclostridium_bifermentans_Cbm__.RAST.CDS.3051, Paraclostridium_bifermentans_Cbm__.RAST.CDS.1657